L-lysine biosynthesis via DAP pathway in Streptomyces formicae

Class: Amino-acid biosynthesis. Proteins placed by automatic annotation (unreviewed entries).

Sub-pathway: (S)-tetrahydrodipicolinate from L-aspartate
Step 1 of 4: aspartate kinase (EC 2.7.2.4). Genes: KY5_4287 (A0A291QCX7)
  L-aspartate + ATP = 4-phospho-L-aspartate + ADP [RHEA:23776]
Step 2 of 4: aspartate-semialdehyde dehydrogenase (EC 1.2.1.11). Genes: asd (KY5_2777, A0A291Q8I2), asd (KY5_4288, A0A291QCR7)
  L-aspartate 4-semialdehyde + phosphate + NADP(+) = 4-phospho-L-aspartate + NADPH + H(+) [RHEA:24284]
Step 3 of 4: 4-hydroxy-tetrahydrodipicolinate synthase (EC 4.3.3.7). Genes: dapA (KY5_1832, A0A291Q4Y6), dapA (KY5_5872, A0A291QGG1)
  L-aspartate 4-semialdehyde + pyruvate = (2S,4S)-4-hydroxy-2,3,4,5-tetrahydrodipicolinate + H2O + H(+) [RHEA:34171]
Step 4 of 4: 4-hydroxy-tetrahydrodipicolinate reductase (EC 1.17.1.8). Genes: dapB (KY5_5867, A0A291QHG9)
  (S)-2,3,4,5-tetrahydrodipicolinate + NAD(+) + H2O = (2S,4S)-4-hydroxy-2,3,4,5-tetrahydrodipicolinate + NADH + H(+) [RHEA:35323]
  (S)-2,3,4,5-tetrahydrodipicolinate + NADP(+) + H2O = (2S,4S)-4-hydroxy-2,3,4,5-tetrahydrodipicolinate + NADPH + H(+) [RHEA:35331]

Sub-pathway: LL-2,6-diaminopimelate from (S)-tetrahydrodipicolinate (succinylase route)
Step 1 of 3: 2,3,4,5-tetrahydropyridine-2,6-dicarboxylate N-succinyltransferase (EC 2.3.1.117). Genes: dapD (KY5_1836c, A0A291Q5Z2)
  (S)-2,3,4,5-tetrahydrodipicolinate + succinyl-CoA + H2O = (S)-2-succinylamino-6-oxoheptanedioate + CoA [RHEA:17325]
Step 3 of 3: succinyl-diaminopimelate desuccinylase (EC 3.5.1.18). Genes: KY5_0940c (A0A291Q371)
  N-succinyl-(2S,6S)-2,6-diaminopimelate + H2O = (2S,6S)-2,6-diaminopimelate + succinate [RHEA:22608]

Sub-pathway: DL-2,6-diaminopimelate from LL-2,6-diaminopimelate
Step 1 of 1: diaminopimelate epimerase (EC 5.1.1.7). Genes: dapF (KY5_5920, A0A291QHA8)
  (2S,6S)-2,6-diaminopimelate = meso-2,6-diaminopimelate [RHEA:15393]

Sub-pathway: L-lysine from DL-2,6-diaminopimelate
Step 1 of 1: diaminopimelate decarboxylase (EC 4.1.1.20). Genes: lysA (KY5_0402c, A0A291Q112), lysA (KY5_5471, A0A291QFJ8)
  meso-2,6-diaminopimelate + H(+) = L-lysine + CO2 [RHEA:15101]
